Molybdopterin biosynthesis in Sinomicrobium kalidii HD2P242

Genome GCF_021183825.1 (Bacteroidota); 10 of 12 orthologous groups present.

- ModA, ABC-type molybdate transport system, periplasmic component (COG0725): LS482_RS08360 (WP_233031324.1, 256 aa)
- ModB, ABC-type molybdate transport system, permease component (COG4149): LS482_RS08370 (WP_233031326.1, 223 aa)
- MoaA, GTP 3',8-cyclase MoaA (COG2896; EC 4.1.99.22): LS482_RS00095 (WP_233029700.1, 329 aa)
- MoaC, Molybdenum cofactor biosynthesis enzyme MoaC (COG0315; EC 4.6.1.17): LS482_RS03250 (WP_233030320.1, 303 aa)
- MoaE, Molybdopterin synthase catalytic subunit MoaE (COG0314; EC 2.8.1.12): LS482_RS00080 (WP_233029697.1, 146 aa)
- MoaD, Molybdopterin synthase sulfur carrier subunit MoaD (COG1977; EC 2.8.1.12): LS482_RS00085 (WP_233029698.1, 75 aa)
- MobA, Molybdopterin-guanine dinucleotide biosynthesis protein A (COG0746; EC 2.7.7.77): LS482_RS03260 (WP_233030322.1, 192 aa), LS482_RS13035 (WP_233027957.1, 196 aa)
- ThiF, Molybdopterin biosynthesis adenylyltransferase (COG0476; EC 2.7.7.80): LS482_RS12295 (WP_233027823.1, 365 aa)
- MoeA, Molybdopterin Mo-transferase (COG0303; EC 2.10.1.1): LS482_RS00090 (WP_233029699.1, 396 aa)
- MoaB, Molybdopterin adenylyltransferase MoaB/MogA (COG0521; EC 2.7.7.75): LS482_RS03250 (WP_233030320.1, 303 aa)
Not found in this genome: ModC (COG4148), MobB (COG1763)
